N-acetylneuraminate degradation in Labilibaculum antarcticum

Class: Amino-sugar metabolism. Proteins placed by automatic annotation (unreviewed entries).

Sub-pathway: D-fructose 6-phosphate from N-acetylneuraminate
Step 5 of 5: glucosamine-6-phosphate deaminase (EC 3.5.99.6). Genes: nagB (ALGA_1598, A0A1Y1CI12)
  alpha-D-glucosamine 6-phosphate + H2O = beta-D-fructose 6-phosphate + NH4(+) [RHEA:12172]
